DTTP biosynthesis in Allopontixanthobacter confluentis

Class: Pyrimidine metabolism. Proteins placed by automatic annotation (unreviewed entries).

Member: thymidylate synthase (EC 2.1.1.45). Genes: thyA (GRI44_04050, A0A6L7GEA3)
  dUMP + (6R)-5,10-methylene-5,6,7,8-tetrahydrofolate = 7,8-dihydrofolate + dTMP [RHEA:12104]
